DUMP biosynthesis in Peteryoungia glycinendophytica

Class: Pyrimidine metabolism. Proteins placed by automatic annotation (unreviewed entries).

Sub-pathway: dUMP from dCTP (dUTP route)
Step 2 of 2: dUTP diphosphatase (EC 3.6.1.23). Genes: dut (FJQ55_01560, A0A504UWP2)
  dUTP + H2O = dUMP + diphosphate + H(+) [RHEA:10248]
